Serotonin biosynthesis in Cyanoderma ruficeps

Class: Aromatic compound metabolism. Proteins placed by automatic annotation (unreviewed entries).

Sub-pathway: serotonin from L-tryptophan
Step 1 of 2: tryptophan 5-monooxygenase (EC 1.14.16.4). Genes: ENSCRFG00000002999.1 (A0A8C3NWW1), ENSCRFG00000007656.1 (A0A8C3QQK0)
  (6R)-L-erythro-5,6,7,8-tetrahydrobiopterin + L-tryptophan + O2 = 5-hydroxy-L-tryptophan + (4aS,6R)-4a-hydroxy-L-erythro-5,6,7,8-tetrahydrobiopterin [RHEA:16709]
